A KEGG organism pathway
Organism: Chanodichthys erythropterus (predatory carp) (Eukaryotes > Animals > Fishes > Cypriniformes)
Derived from the reference map by orthology, which does not show that the pathway is active here.

## Reaction sequence 1
Step 1: L-Tryptophan => L-Formylkynurenine. L-Tryptophan + Oxygen <=> L-Formylkynurenine (R00678, EC 1.13.11.11, 1.13.11.52). Catalysed by tryptophan 2,3-dioxygenase: tdo2a (137016346), tdo2b (137021017); indoleamine 2,3-dioxygenase: ido1 (137026654).
Step 2: L-Formylkynurenine => L-Kynurenine. L-Formylkynurenine + H2O <=> Formate + L-Kynurenine (R01959, EC 3.5.1.9). Catalysed by arylformamidase: afmid (137021345).
Step 3: L-Kynurenine => 3-Hydroxy-L-kynurenine. L-Kynurenine + Oxygen + NADPH + H+ <=> 3-Hydroxy-L-kynurenine + NADP+ + H2O (R01960, EC 1.14.13.9). Catalysed by kynurenine 3-monooxygenase: 137019996.
Step 4: 3-Hydroxy-L-kynurenine => 3-Hydroxyanthranilate. 3-Hydroxy-L-kynurenine + H2O <=> 3-Hydroxyanthranilate + L-Alanine (R02668, EC 3.7.1.3). Catalysed by kynureninase: kynu (137010788).
Step 5: 3-Hydroxyanthranilate => 2-Amino-3-carboxymuconate semialdehyde. 3-Hydroxyanthranilate + Oxygen <=> 2-Amino-3-carboxymuconate semialdehyde (R02665, EC 1.13.11.6). Catalysed by 3-hydroxyanthranilate 3,4-dioxygenase: haao (137020882).
Step 6: 2-Amino-3-carboxymuconate semialdehyde => 2-Aminomuconate semialdehyde. 2-Amino-3-carboxymuconate semialdehyde <=> 2-Aminomuconate semialdehyde + CO2 (R04323, EC 4.1.1.45). Catalysed by aminocarboxymuconate-semialdehyde decarboxylase: acmsd (137035427).
Step 7: 2-Aminomuconate semialdehyde => 2-Aminomuconate. 2-Aminomuconate semialdehyde + NAD+ + H2O <=> 2-Aminomuconate + H+ + NADH (R03889, EC 1.2.1.32). Catalysed by aminomuconate-semialdehyde dehydrogenase: aldh8a1 (137009210).

## Reaction sequence 2
Step 1: L-Tryptophan => 5-Hydroxy-L-tryptophan. Tetrahydrobiopterin + L-Tryptophan + Oxygen <=> 5-Hydroxy-L-tryptophan + Dihydrobiopterin + H2O (R01814, EC 1.14.16.4). Catalysed by tryptophan 5-monooxygenase: tph1a (137014718), tph2 (137023323), tph1b (137030442).
Step 2: 5-Hydroxy-L-tryptophan => Serotonin. 5-Hydroxy-L-tryptophan <=> Serotonin + CO2 (R02701, EC 4.1.1.28). Catalysed by aromatic-L-amino-acid/L-tryptophan decarboxylase: ddc (137030636).
Step 3: Serotonin => N-Acetylserotonin. Acetyl-CoA + Serotonin <=> CoA + N-Acetylserotonin (R02911, EC 2.3.1.87). Catalysed by arylalkylamine N-acetyltransferase: aanat1 (137010876), aanat2 (137017848).
Step 4: N-Acetylserotonin => Melatonin. S-Adenosyl-L-methionine + N-Acetylserotonin <=> S-Adenosyl-L-homocysteine + Melatonin (R03130, EC 2.1.1.4). Catalysed by acetylserotonin O-methyltransferase: asmt2 (137006635), asmt (137036026).

## Further reactions
  L-Tryptophan => Tryptamine. L-Tryptophan <=> Tryptamine + CO2 (R00685, EC 4.1.1.105, 4.1.1.28). Catalysed by aromatic-L-amino-acid/L-tryptophan decarboxylase: ddc.
  3-Hydroxyanthranilate => Cinnavalininate. 2 3-Hydroxyanthranilate + 4 Oxygen <=> Cinnavalininate + 2 Superoxide + 2 Hydrogen peroxide + 2 H+ (R02670, EC 1.11.1.6). Catalysed by catalase: cat (137014905).
  Indole-3-acetaldehyde => Indole-3-acetate. Indole-3-acetaldehyde + NAD+ + H2O <=> Indole-3-acetate + NADH + H+ (R02678, EC 1.2.1.3). Catalysed by aldehyde dehydrogenase (NAD+): aldh3a1 (137004295), aldh3a2a (137004296), aldh3a2b (137012183), aldh16a1 (137017586), 137034720; aldehyde dehydrogenase family 9 member A1: aldh9a1b (137003107), aldh9a1a.1 (137026346); aldehyde dehydrogenase family 7 member A1: aldh7a1 (137028978).
  L-Tryptophan => Indolepyruvate. L-Tryptophan + H2O + Oxygen <=> Indolepyruvate + Ammonia + Hydrogen peroxide (R00677, EC 1.4.3.2). Catalysed by L-amino-acid oxidase: il4i1 (137005054).
  L-Formylkynurenine => Formylanthranilate. L-Formylkynurenine + H2O <=> Formylanthranilate + L-Alanine (R03936, EC 3.7.1.3). Catalysed by kynureninase: kynu.
  Formylanthranilate => Anthranilate. Formylanthranilate + H2O <=> Formate + Anthranilate (R00988, EC 3.5.1.9). Catalysed by arylformamidase: afmid.
  L-Kynurenine => Anthranilate. L-Kynurenine + H2O <=> Anthranilate + L-Alanine (R00987, EC 3.7.1.3). Catalysed by kynureninase: kynu.
  L-Kynurenine => 4-(2-Aminophenyl)-2,4-dioxobutanoate. L-Kynurenine + 2-Oxoglutarate <=> 4-(2-Aminophenyl)-2,4-dioxobutanoate + L-Glutamate (R01956, EC 2.6.1.7). Catalysed by kynurenine---oxoglutarate transaminase / cysteine-S-conjugate beta-lyase / glutamine---phenylpyruvate transaminase: 137010687, kyat1 (137034023); kynurenine/2-aminoadipate aminotransferase: 137029993, aadat (137030613).
  3-Hydroxy-L-kynurenine => 4-(2-Amino-3-hydroxyphenyl)-2,4-dioxobutanoate. 3-Hydroxy-L-kynurenine + 2-Oxoglutarate <=> 4-(2-Amino-3-hydroxyphenyl)-2,4-dioxobutanoate + L-Glutamate (R04171, EC 2.6.1.7). Catalysed by kynurenine---oxoglutarate transaminase / cysteine-S-conjugate beta-lyase / glutamine---phenylpyruvate transaminase: 137010687, kyat1; kynurenine/2-aminoadipate aminotransferase: 137029993, aadat.
  3-Hydroxykynurenamine => 4,8-Dihydroxyquinoline. 3-Hydroxykynurenamine + Oxygen <=> 4,8-Dihydroxyquinoline + Ammonia + Hydrogen peroxide (R04907, EC 1.4.3.4). Catalysed by monoamine oxidase: si:ch211-127i16.2 (137029739), maoa (137035565).
  2-Oxoadipate => Glutaryl-CoA. 2-Oxoadipate + CoA + NAD+ <=> Glutaryl-CoA + CO2 + NADH + H+ (R01933, EC 1.2.1.-). Catalysed by dihydrolipoyl dehydrogenase: dldh (137015256); 2-oxoglutarate dehydrogenase E2 component (dihydrolipoamide succinyltransferase): dlst (137006374); 2-oxoadipate dehydrogenase E1 component: dhtkd1 (137015167).
  Glutaryl-CoA => Crotonoyl-CoA. Glutaryl-CoA + Electron-transferring flavoprotein <=> Crotonoyl-CoA + Reduced electron-transferring flavoprotein + CO2 (R02488, EC 1.3.8.6). Catalysed by glutaryl-CoA dehydrogenase: gcdha (137011539), gcdhb (137017897).
  Crotonoyl-CoA => (S)-3-Hydroxybutanoyl-CoA. (S)-3-Hydroxybutanoyl-CoA <=> Crotonoyl-CoA + H2O (R03026, EC 4.2.1.17). Catalysed by enoyl-CoA hydratase: echs1 (137020057); enoyl-CoA hydratase / 3-hydroxyacyl-CoA dehydrogenase / 3,2-trans-enoyl-CoA isomerase: ehhadh (137035960); enoyl-CoA hydratase / long-chain 3-hydroxyacyl-CoA dehydrogenase: hadhab (137006404), hadhaa (137018605).
  (S)-3-Hydroxybutanoyl-CoA => Acetoacetyl-CoA. (S)-3-Hydroxybutanoyl-CoA + NAD+ <=> Acetoacetyl-CoA + NADH + H+ (R01975, EC 1.1.1.35). Catalysed by 3-hydroxyacyl-CoA dehydrogenase: hadh (137032039); enoyl-CoA hydratase / 3-hydroxyacyl-CoA dehydrogenase / 3,2-trans-enoyl-CoA isomerase: ehhadh.
  Acetoacetyl-CoA => Acetyl-CoA. 2 Acetyl-CoA <=> CoA + Acetoacetyl-CoA (R00238, EC 2.3.1.9). Catalysed by acetyl-CoA C-acetyltransferase: acat2 (137018437), acat1 (137028612).
  5-Hydroxy-L-tryptophan => 5-Hydroxy-N-formylkynurenine. 5-Hydroxy-L-tryptophan + Oxygen <=> 5-Hydroxy-N-formylkynurenine (R02702, EC 1.13.11.52). Catalysed by indoleamine 2,3-dioxygenase: ido1.
  5-Hydroxy-N-formylkynurenine => 5-Hydroxykynurenine. 5-Hydroxy-N-formylkynurenine + H2O <=> 5-Hydroxykynurenine + Formate (R04911, EC 3.5.1.9). Catalysed by arylformamidase: afmid.
  5-Hydroxykynurenine => 5-Hydroxykynurenamine. 5-Hydroxykynurenamine + CO2 <=> 5-Hydroxykynurenine (R04909, EC 4.1.1.28). Catalysed by aromatic-L-amino-acid/L-tryptophan decarboxylase: ddc.
  5-Hydroxykynurenamine => 4,6-Dihydroxyquinoline. 5-Hydroxykynurenamine + H2O + Oxygen <=> 4,6-Dihydroxyquinoline + Ammonia + Hydrogen peroxide + H2O (R04908, EC 1.4.3.4). Catalysed by monoamine oxidase: si:ch211-127i16.2, maoa.
  Serotonin => 5-Hydroxyindoleacetaldehyde. Serotonin + H2O + Oxygen <=> 5-Hydroxyindoleacetaldehyde + Ammonia + Hydrogen peroxide (R02908, EC 1.4.3.4). Catalysed by monoamine oxidase: si:ch211-127i16.2, maoa.
  5-Hydroxyindoleacetaldehyde => 5-Hydroxyindoleacetate. 5-Hydroxyindoleacetaldehyde + NAD+ + H2O <=> 5-Hydroxyindoleacetate + H+ + NADH (R04903, EC 1.2.1.3). Catalysed by aldehyde dehydrogenase (NAD+): aldh3a1, aldh3a2a, aldh3a2b, aldh16a1, 137034720; aldehyde dehydrogenase family 9 member A1: aldh9a1b, aldh9a1a.1; aldehyde dehydrogenase family 7 member A1: aldh7a1.
  5-Hydroxyindoleacetate => 5-Methoxyindoleacetate. S-Adenosyl-L-methionine + 5-Hydroxyindoleacetate <=> S-Adenosyl-L-homocysteine + 5-Methoxyindoleacetate (R04905, EC 2.1.1.4). Catalysed by acetylserotonin O-methyltransferase: asmt2, asmt.
  5-Hydroxyindoleacetaldehyde => 5-Hydroxyindoleacetate. 5-Hydroxyindoleacetaldehyde + Oxygen + H2O <=> 5-Hydroxyindoleacetate + Hydrogen peroxide (R04904, EC 1.2.3.1). Catalysed by aldehyde oxidase: aox6 (137027666), aox5 (137029067).
  Serotonin => Formyl-5-hydroxykynurenamine. Serotonin + Oxygen <=> Formyl-5-hydroxykynurenamine (R02909, EC 1.13.11.52). Catalysed by indoleamine 2,3-dioxygenase: ido1.
  Melatonin => Formyl-N-acetyl-5-methoxykynurenamine. Melatonin + Oxygen <=> Formyl-N-acetyl-5-methoxykynurenamine (R03628, EC 1.13.11.52). Catalysed by indoleamine 2,3-dioxygenase: ido1.
  Melatonin => 6-Hydroxymelatonin. Melatonin + [Reduced NADPH---hemoprotein reductase] + Oxygen <=> 6-Hydroxymelatonin + [Oxidized NADPH---hemoprotein reductase] + H2O (R03629, EC 1.14.14.1). Catalysed by cytochrome P450 family 1 subfamily B1: cyp1b1 (137020866).
  Tryptamine => Indole-3-acetaldehyde. Tryptamine + H2O + Oxygen <=> Indole-3-acetaldehyde + Ammonia + Hydrogen peroxide (R02173, EC 1.4.3.22, 1.4.3.4). Catalysed by monoamine oxidase: si:ch211-127i16.2, maoa; diamine oxidase: aoc1 (137013972).

The pathway described above: Tryptophan metabolism - Chanodichthys erythropterus (predatory carp)
KEGG pathway cery00380
Class: Metabolism > Amino acid metabolism

## Modules complete in this genome
  Melatonin biosynthesis, animals, tryptophan => serotonin => melatonin (M00037)
  Tryptophan metabolism, tryptophan => kynurenine => 2-aminomuconate (M00038)
